Isoleucine, leucine, valine biosynthesis in Saliniradius amylolyticus HMF8227

Genome GCF_003143555.1 (Gammaproteobacteria); 11 of 11 orthologous groups present.

- IlvA, Threonine deaminase (COG1171; EC 4.3.1.19): HMF8227_RS02485 (WP_109338670.1, 333 aa), HMF8227_RS14690 (WP_109340905.1, 515 aa)
- IlvB, Acetolactate synthase large subunit (COG0028; EC 2.2.1.6): HMF8227_RS13870 (WP_109340748.1, 572 aa)
- IlvH, Acetolactate synthase small subunit (COG0440; EC 2.2.1.6): HMF8227_RS13875 (WP_109340749.1, 166 aa)
- IlvC, Ketol-acid reductoisomerase (COG0059; EC 1.1.1.86): HMF8227_RS14720 (WP_109340910.1, 494 aa)
- IlvD, Dihydroxyacid dehydratase (COG0129; EC 4.2.1.9): HMF8227_RS08295 (WP_109339740.1, 609 aa), HMF8227_RS14695 (WP_109340906.1, 615 aa)
- LeuA, Isopropylmalate synthase (COG0119; EC 2.3.3.13): HMF8227_RS03955 (WP_109338950.1, 517 aa), HMF8227_RS06520 (WP_109339404.1, 300 aa), HMF8227_RS13590 (WP_109340697.1, 339 aa)
- LeuC, 3-isopropylmalate dehydratase large subunit (COG0065; EC 4.2.1.33): HMF8227_RS03945 (WP_109338948.1, 466 aa)
- LeuD, 3-isopropylmalate dehydratase small subunit (COG0066; EC 4.2.1.33): HMF8227_RS03940 (WP_109338947.1, 200 aa)
- IlvE, Branched-chain amino acid aminotransferase (COG0115; EC 2.6.1.42): HMF8227_RS07695 (WP_109339627.1, 267 aa), HMF8227_RS08425 (WP_109339764.1, 285 aa), HMF8227_RS14195 (WP_275425519.1, 344 aa)
- AspB, Alanine aminotransferase (COG0436; EC 2.6.1.2): HMF8227_RS07845 (WP_109341043.1, 405 aa)
- TyrB, Aromatic amino acid transferase (COG1448; EC 2.6.1.57): HMF8227_RS05565 (WP_109339230.1, 394 aa)
